Organism: Rattus norvegicus (translated from human by orthology)
Modification: phosphorylation
Evidence: text mining, prediction, high-throughput screens or automatic expansion of pathway diagrams; not curated as such by hand; the effect may be indirect

Proteins and sites reported downstream:
Eif2s1: Ser52 [REACH; PMID 14967143]

Upstream protein: Cpz